Glycerolipid metabolism - Francisella sp. MA067296
KEGG pathway frm00561
Organism: Francisella sp. MA067296 (Prokaryotes > Bacteria > other Gammaproteobacteria > Francisella)
The steps and any description are KEGG's general ones. This genome's genes are matched to them by orthology.
Class: Metabolism > Lipid metabolism

Reactions
  1-Acyl-sn-glycerol 3-phosphate => Phosphatidate. Phosphatidate + CoA <=> 1-Acyl-sn-glycerol 3-phosphate + Acyl-CoA (R02241, EC 2.3.1.51). Catalysed by 1-acyl-sn-glycerol-3-phosphate acyltransferase: BBG19_1735, BBG19_1736.
  Glycerol => sn-Glycerol 3-phosphate. ATP + Glycerol <=> ADP + sn-Glycerol 3-phosphate (R00847, EC 2.7.1.30). Catalysed by glycerol kinase: BBG19_1555.
  Acyl phosphate + sn-Glycerol 3-phosphate => 1-Acyl-sn-glycerol 3-phosphate. Acyl phosphate + sn-Glycerol 3-phosphate <=> 1-Acyl-sn-glycerol 3-phosphate + Orthophosphate (R12241, EC 2.3.1.275). Catalysed by acyl phosphate:glycerol-3-phosphate acyltransferase: BBG19_1124.
  Acyl-[acyl-carrier protein] => Acyl phosphate. Acyl-[acyl-carrier protein] + Orthophosphate <=> Acyl phosphate + Acyl-carrier protein (R12240, EC 2.3.1.274). Catalysed by phosphate acyltransferase: BBG19_0456.
